L-arginine degradation via ADI pathway in Peptidiphaga gingivicola

Class: Amino-acid degradation. Proteins placed by automatic annotation (unreviewed entries).

Sub-pathway: carbamoyl phosphate from L-arginine
Step 1 of 2: arginine deiminase (EC 3.5.3.6). Genes: arcA (A4H34_06390, A0A179B501)
  L-arginine + H2O = L-citrulline + NH4(+) [RHEA:19597]
